Organism: Musa acuminata
Source: MapMan bin assignment (PLAZA 5.0)

Component (2):
Ma05_g07740 Ma05_g07750

Component (2):
Ma08_g19410 Ma11_g10030

MapMan bin: RNA processing > RNA 5'-end capping > CBP80-CBP20 mRNA Cap-Binding complex (CBC)
Identifier: 16.1.3
Parent bin: RNA processing > RNA 5'-end capping
Child terms with annotated genes: RNA processing > RNA 5'-end capping > CBP80-CBP20 mRNA Cap-Binding complex (CBC) > component CBP80 (2); RNA processing > RNA 5'-end capping > CBP80-CBP20 mRNA Cap-Binding complex (CBC) > component CBP20 (2)
